L-tyrosine biosynthesis in Oceanobacillus chungangensis

Class: Amino-acid biosynthesis. Proteins placed by automatic annotation (unreviewed entries).

Sub-pathway: (4-hydroxyphenyl)pyruvate from prephenate (NAD(+) route)
Step 1 of 1: prephenate dehydrogenase (EC 1.3.1.12). Genes: CWR45_00745 (A0A3D8Q0S6)
  prephenate + NAD(+) = 3-(4-hydroxyphenyl)pyruvate + CO2 + NADH [RHEA:13869]
